Organism: Jejuia pallidilutea. Proteins placed by automatic annotation (unreviewed entries).

Member: beta-ketoacyl-[acyl-carrier-protein] synthase III (EC 2.3.1.180). Genes: JCM19538_905 (A0A090VYG3), fabH (JCM19538_1972, A0A090VZ44)
  malonyl-[ACP] + acetyl-CoA + H(+) = 3-oxobutanoyl-[ACP] + CO2 + CoA [RHEA:12080]
Member: 3-oxoacyl-[acyl-carrier-protein] reductase (EC 1.1.1.100). Genes: JCM19538_427 (A0A090WTR8)
  a (3R)-hydroxyacyl-[ACP] + NADP(+) = a 3-oxoacyl-[ACP] + NADPH + H(+) [RHEA:17397]
Member: beta-ketoacyl-[acyl-carrier-protein] synthase I (EC 2.3.1.41); beta-ketoacyl-[acyl-carrier-protein] synthase II (EC 2.3.1.179). Genes: JCM19538_1910 (A0A090VLG0)
  a fatty acyl-[ACP] + malonyl-[ACP] + H(+) = a 3-oxoacyl-[ACP] + holo-[ACP] + CO2 [RHEA:22836]
  (9Z)-hexadecenoyl-[ACP] + malonyl-[ACP] + H(+) = 3-oxo-(11Z)-octadecenoyl-[ACP] + holo-[ACP] + CO2 [RHEA:55040]
Other members. Genes: acpP (JCM19538_1911, A0A090VLB2), JCM19538_1971 (A0A090VQ76)

Pathway: fatty acid biosynthesis (lipid metabolism) in Jejuia pallidilutea.
